One subsystem of Gut microbiome atlas model msp_1367, a genome-scale metabolic model of unclassified Anaeroplasmataceae (metagenomic species pangenome msp_1367): 14 reactions.
The model file names no subsystems; reactions are grouped by the subsystem or pathway that their identifiers have in BiGG, VMH, KEGG or MetaCyc, so a group may be only a fragment of its pathway.

1. ATP:oxaloacetate carboxy-lyase (transphosphorylating), EC 4.1.1.49
   ATP + Oxaloacetate + H+ => ADP + CO2 + Phosphoenolpyruvate  (cytosol)

2. ATP:pyruvate O2-phosphotransferase, EC 2.7.1.40
   ADP + Phosphoenolpyruvate => ATP + Pyruvate  (cytosol)

3. pyruvate:ferredoxin 2-oxidoreductase (CoA-acetylating), EC 1.2.7.1
   CoA + Pyruvate + 2 Oxidizedferredoxin => CO2 + Acetyl-CoA + 2 H+ + 2 Reducedferredoxin  (cytosol)

4. 2-Phospho-D-glycerate hydro-lyase, EC 4.2.1.11
   2-Phospho-D-glycerate <=> H2O + Phosphoenolpyruvate  (cytosol)

5. Ethanol:NAD+ oxidoreductase, EC 1.1.1.1, 1.1.1.71
   NAD + Ethanol <=> NADH + H+ + Acetaldehyde  (cytosol)

6. alpha-D-Glucose 1-phosphate 1,6-phosphomutase, EC 5.4.2.2, 5.4.2.5
   Glucose-1-phosphate <=> D-glucose-6-phosphate  (cytosol)

7. alpha-D-Glucose 6-phosphate ketol-isomerase, EC 5.1.3.15, 5.3.1.9
   D-glucose-6-phosphate <=> beta-D-Glucose 6-phosphate  (cytosol)

8. beta-D-Glucose 6-phosphate ketol-isomerase, EC 5.3.1.9
   beta-D-Glucose 6-phosphate <=> D-fructose-6-phosphate  (cytosol)

9. D-Glyceraldehyde-3-phosphate ketol-isomerase, EC 5.3.1.1
   Glyceraldehyde3-phosphate <=> Glycerone-phosphate  (cytosol)

10. D-Glyceraldehyde-3-phosphate:NAD+ oxidoreductase(phosphorylating), EC 1.2.1.12, 1.2.1.13, 1.2.1.59
   NAD + Phosphate + Glyceraldehyde3-phosphate <=> NADH + 1,3-Bisphospho-D-glycerate  (cytosol)

11. ATP:3-phospho-D-glycerate 1-phosphotransferase, EC 2.7.2.3
   ADP + 1,3-Bisphospho-D-glycerate => ATP + H+ + 3-Phosphoglycerate  (cytosol)

12. 2-Phospho-D-glycerate 2,3-phosphomutase, EC 5.4.2.1, 5.4.2.4
   2-Phospho-D-glycerate <=> 3-Phosphoglycerate  (cytosol)

13. alpha-D-Glucose 1-epimerase, EC 5.1.3.3
   D-Glucose <=> beta-D-Glucose  (cytosol)

14. ATP:D-glucose 6-phosphotransferase, EC 2.7.1.1, 2.7.1.2
   ATP + beta-D-Glucose => ADP + beta-D-Glucose 6-phosphate  (cytosol)

Subsystem: Glycolysis / Gluconeogenesis